Organism: Populus alba x Populus glandulosa

Receptors in cell-cell communication lists:
1. Pag.B03G001546.1.v3.1: listed by PlantPhoneDB; from orthologs

Ligand: Pag.A13G000305.1.v3.1